Gamma-glutamyl cycle

Organism: Oryza officinalis
Source: Plant Reactome R-OOF-1119342

Inferred computationally, by protein orthology, from the curated rice pathway; names of forms and residue numbers follow that pathway's proteins.

Parent pathway: Cofactor biosyntheses

Steps in order:

(1) 5-oxoprolinase (ATP-hydrolysing)
Reaction: OPRO + H2O + ATP -> L-Glu + Pi + ADP
Location: cytosol
Enzyme or catalyst: OfLcomp8270_c0_seq1, 5-oxoprolinase (ATP-hydrolyzing) activity (EC 3.5.2.9)
Where:
  OPRO = 5-oxo-L-prolinate
  L-Glu = L-glutamate(1-)
Followed by: step 2

(2) Glutamate--cysteine ligase
Reaction: L-Cys + L-Glu + ATP -> gGluCys + Pi + ADP
Location: cytosol
Enzyme or catalyst: Homologues of glutamate--cysteine ligase (LOC_OS05G03820.1), glutamate-cysteine ligase activity (EC 6.3.2.2)
Where:
  L-Cys = L-cysteine zwitterion
  gGluCys = L-gamma-glutamyl-L-cysteinate(1-)
  Homologues of glutamate--cysteine ligase (LOC_OS05G03820.1) = any of OfLcomp6360_c0_seq1, OfLcomp7039_c0_seq2, OfLcomp7039_c0_seq1, OfLcomp7039_c0_seq3
Followed by: step 3

(3) glutathione synthetase
Reaction: gGluCys + ATP + Gly -> GSH + Pi + ADP
Location: cytosol
Enzyme or catalyst: Homologues of glutathione synthetase (LOC_OS12G34380.1), glutathione synthase activity (EC 6.3.2.3)
Where:
  Gly = glycine zwitterion
  GSH = glutathionate(1-)
  Homologues of glutathione synthetase (LOC_OS12G34380.1) = any of OfLcomp4326_c0_seq4, OfLcomp128451_c0_seq1, OfLcomp29639_c0_seq1, OfLcomp29639_c0_seq2, OfLcomp4326_c0_seq2, OfLcomp4326_c0_seq1, OfLcomp4326_c0_seq3, OfLcomp485417_c0_seq1

Members (13): OfLcomp128451_c0_seq1, OfLcomp29639_c0_seq1, OfLcomp29639_c0_seq2, OfLcomp4326_c0_seq1, OfLcomp4326_c0_seq2, OfLcomp4326_c0_seq3, OfLcomp4326_c0_seq4, OfLcomp485417_c0_seq1, OfLcomp6360_c0_seq1, OfLcomp7039_c0_seq1, OfLcomp7039_c0_seq2, OfLcomp7039_c0_seq3, OfLcomp8270_c0_seq1